MapMan bin: Photosynthesis > photophosphorylation > photosystem I > PS-I complex > component PsaD
Species: Oryza sativa Kitaake
Database: MapMan bin assignment (PLAZA 5.0)
Identifier: 1.1.4.2.4
Parent bin: Photosynthesis > photophosphorylation > photosystem I > PS-I complex

Genes assigned to this bin (1):
- OsKitaake08g250600
